# Lipid metabolism > glycerolipid biosynthesis > phosphatidate > plastidial phosphatidate biosynthesis > dihydroxyacetone phosphate reductase (SFD1)

Organism: Oryza alta
Source: MapMan bin assignment (PLAZA 5.0)

Genes assigned to this bin (2):
- GWHGAZTO042678
- GWHGAZTO090351

Identifier: 5.2.1.1.1
Parent bin: Lipid metabolism > glycerolipid biosynthesis > phosphatidate > plastidial phosphatidate biosynthesis
